Organism: Bisbaumannia pacifica. Proteins placed by automatic annotation (unreviewed entries).

Sub-pathway: L-glutamate 5-semialdehyde from L-glutamate
Step 1 of 2: glutamate 5-kinase (EC 2.7.2.11). Genes: proB (HPA02_23670, A0A510X9L1)
  L-glutamate + ATP = L-glutamyl 5-phosphate + ADP [RHEA:14877]
Step 2 of 2: glutamate-5-semialdehyde dehydrogenase (EC 1.2.1.41). Genes: proA (HPA02_24200, A0A510XBR9)
  L-glutamate 5-semialdehyde + phosphate + NADP(+) = L-glutamyl 5-phosphate + NADPH + H(+) [RHEA:19541]

Sub-pathway: L-proline from L-glutamate 5-semialdehyde
Step 1 of 1: pyrroline-5-carboxylate reductase (EC 1.5.1.2). Genes: proC (HPA02_23980, A0A510XC49)
  L-proline + NAD(+) = (S)-1-pyrroline-5-carboxylate + NADH + 2 H(+) [RHEA:14105]
  L-proline + NADP(+) = (S)-1-pyrroline-5-carboxylate + NADPH + 2 H(+) [RHEA:14109]

Pathway: L-proline biosynthesis (amino-acid biosynthesis) in Bisbaumannia pacifica.
